ecModel_batch (Yeast-Species-GEMs, ec_Saccharomyces_cerevisiae_GEM): Lysine biosynthesis
Organism: Saccharomyces cerevisiae S288C
37 reactions and 16 genes.

- ATP + L-aspartate + 1.2237e-06 prot_P10869 => 4-phospho-L-aspartate + ADP in the cytoplasm. aspartate kinase (No1), encoded by HOM3 [YER052C].
- 4-phospho-L-aspartate + H+ + NADPH + 1.4635e-06 prot_P13663 => L-aspartate 4-semialdehyde + NADP(+) + phosphate in the cytoplasm. aspartate-semialdehyde dehydrogenase (No1), encoded by HOM2 [YDR158W].
- H+ + L-aspartate 4-semialdehyde + NADH + 1.2302e-05 prot_P31116 => L-homoserine + NAD in the cytoplasm. homoserine dehydrogenase (NADH) (No1), encoded by HOM6 [YJR139C].
- H+ + L-aspartate 4-semialdehyde + NADPH + 1.2302e-05 prot_P31116 => L-homoserine + NADP(+) in the cytoplasm. homoserine dehydrogenase (NADP) (No1), encoded by HOM6 [YJR139C].
- 2-oxoglutarate + acetyl-CoA + H2O => pmet_r_0543 in the nucleus. homocitrate synthase (arm), encoded by LYS21 [YDL131W] or LYS20 [YDL182W].
- pmet_r_0543 [nucleus] + 0.00045021 prot_Q12122 [cytoplasm] => CoA [nucleus] + H+ [nucleus] + homocitrate [nucleus]. homocitrate synthase (No1), encoded by LYS21 [YDL131W].
- pmet_r_0543 [nucleus] + 0.00045021 prot_P48570 [cytoplasm] => CoA [nucleus] + H+ [nucleus] + homocitrate [nucleus]. homocitrate synthase (No2), encoded by LYS20 [YDL182W].
- 2-oxoglutarate + acetyl-CoA + H2O => pmet_r_1838 in the mitochondrion. homocitrate synthase (arm), encoded by LYS21 [YDL131W] or LYS20 [YDL182W].
- 0.00045021 prot_Q12122 [cytoplasm] + pmet_r_1838 [mitochondrion] => CoA [mitochondrion] + H+ [mitochondrion] + homocitrate [mitochondrion]. homocitrate synthase (No1), encoded by LYS21 [YDL131W].
- homocitrate [mitochondrion] + 0.00011111 prot_P49367 [cytoplasm] => but-1-ene-1,2,4-tricarboxylic acid [mitochondrion] + H2O [mitochondrion]. 2-methylcitrate dehydratase (No1), encoded by LYS4 [YDR234W].
- but-1-ene-1,2,4-tricarboxylic acid + H2O => pmet_r_0542 in the mitochondrion. homoacontinate hydratase (arm), encoded by LYS4 [YDR234W] or ACO2 [YJL200C] or ACO1 [YLR304C].
- 0.00011111 prot_P49367 [cytoplasm] + pmet_r_0542 [mitochondrion] => homoisocitrate [mitochondrion]. homoacontinate hydratase (No1), encoded by LYS4 [YDR234W].
- homoisocitrate [mitochondrion] + NAD [mitochondrion] + 1.634e-05 prot_P40495 [cytoplasm] => 2-oxoadipic acid [mitochondrion] + CO2 [mitochondrion] + H+ [mitochondrion] + NADH [mitochondrion]. homoisocitrate dehydrogenase (No1), encoded by LYS12 [YIL094C].
- homoisocitrate => pmet_r_0542_REV in the mitochondrion. homoacontinate hydratase (reversible) (arm), encoded by LYS4 [YDR234W] or ACO2 [YJL200C] or ACO1 [YLR304C].
- 0.00011111 prot_P49367 [cytoplasm] + pmet_r_0542_REV [mitochondrion] => but-1-ene-1,2,4-tricarboxylic acid [mitochondrion] + H2O [mitochondrion]. homoacontinate hydratase (reversible) (No1), encoded by LYS4 [YDR234W].
- but-1-ene-1,2,4-tricarboxylic acid [mitochondrion] + H2O [mitochondrion] + 0.00011111 prot_P49367 [cytoplasm] => homocitrate [mitochondrion]. 2-methylcitrate dehydratase (reversible) (No1), encoded by LYS4 [YDR234W].
- 2.9551e-10 prot_P39533 [cytoplasm] + pmet_r_0542_REV [mitochondrion] => but-1-ene-1,2,4-tricarboxylic acid [mitochondrion] + H2O [mitochondrion]. homoacontinate hydratase (reversible) (No2), encoded by ACO2 [YJL200C].
- 2.4331e-06 prot_P19414 [cytoplasm] + pmet_r_0542_REV [mitochondrion] => but-1-ene-1,2,4-tricarboxylic acid [mitochondrion] + H2O [mitochondrion]. homoacontinate hydratase (reversible) (No3), encoded by ACO1 [YLR304C].
- 0.00037037 prot_P39533 [cytoplasm] + pmet_r_0542 [mitochondrion] => homoisocitrate [mitochondrion]. homoacontinate hydratase (No2), encoded by ACO2 [YJL200C].
- 2.4331e-06 prot_P19414 [cytoplasm] + pmet_r_0542 [mitochondrion] => homoisocitrate [mitochondrion]. homoacontinate hydratase (No3), encoded by ACO1 [YLR304C].
- 0.00045021 prot_P48570 [cytoplasm] + pmet_r_1838 [mitochondrion] => CoA [mitochondrion] + H+ [mitochondrion] + homocitrate [mitochondrion]. homocitrate synthase (No2), encoded by LYS20 [YDL182W].
- 2-oxoadipic acid + L-glutamate => pmet_r_0018 in the cytoplasm. 2-aminoadipate transaminase (arm), encoded by YER152C or ARO8 [YGL202W] or BNA3 [YJL060W].
- pmet_r_0018 + 1.8038e-07 prot_P10356 => 2-oxoglutarate + L-2-aminoadipate in the cytoplasm. 2-aminoadipate transaminase (No1), encoded by YER152C.
- 2-oxoglutarate + L-phenylalanine + 6.3857e-06 prot_P53090 => keto-phenylpyruvate + L-glutamate in the cytoplasm. phenylalanine transaminase (No1), encoded by ARO8 [YGL202W].
- keto-phenylpyruvate + L-glutamate + 6.3857e-06 prot_P53090 => 2-oxoglutarate + L-phenylalanine in the cytoplasm. phenylalanine transaminase (reversible) (No1), encoded by ARO8 [YGL202W].
- 2-oxoglutarate + L-tryptophan + 6.3857e-06 prot_P53090 => indole-3-pyruvate + L-glutamate in the cytoplasm. tryptophan transaminase (No1), encoded by ARO8 [YGL202W].
- H+ + L-allysine + L-glutamate + NADPH + 8.4748e-07 prot_P38999 => H2O + L-saccharopine + NADP(+) in the cytoplasm. saccharopine dehydrogenase (NADP, L-glutamate forming) (No1), encoded by LYS9 [YNR050C].
- H2O + L-saccharopine + NAD + 1.4775e-05 prot_P38998 => 2-oxoglutarate + H+ + L-lysine + NADH in the cytoplasm. saccharopine dehydrogenase (NAD, L-lysine forming) (No1), encoded by LYS1 [YIR034C].
- 2-oxoglutarate + L-2-aminoadipate => pmet_r_0018_REV in the cytoplasm. 2-aminoadipate transaminase (reversible) (arm), encoded by YER152C or ARO8 [YGL202W] or BNA3 [YJL060W].
- 3.6216e-05 prot_P10356 + pmet_r_0018_REV => 2-oxoadipic acid + L-glutamate in the cytoplasm. 2-aminoadipate transaminase (reversible) (No1), encoded by YER152C.
- 3-(4-hydroxyphenyl)pyruvate + L-glutamate + 6.3857e-06 prot_P53090 => 2-oxoglutarate + L-tyrosine in the cytoplasm. tyrosine transaminase (No1), encoded by ARO8 [YGL202W].
- 2-oxoglutarate + L-tyrosine + 6.3857e-06 prot_P53090 => 3-(4-hydroxyphenyl)pyruvate + L-glutamate in the cytoplasm. tyrosine transaminase (reversible) (No1), encoded by ARO8 [YGL202W].
- 6.3857e-06 prot_P53090 + pmet_r_0018_REV => 2-oxoadipic acid + L-glutamate in the cytoplasm. 2-aminoadipate transaminase (reversible) (No2), encoded by ARO8 [YGL202W].
- 3.6216e-05 prot_P47039 + pmet_r_0018_REV => 2-oxoadipic acid + L-glutamate in the cytoplasm. 2-aminoadipate transaminase (reversible) (No3), encoded by BNA3 [YJL060W].
- ATP + H+ + L-2-aminoadipate + NADPH + 6.6613e-06 prot_P07702 + 6.6613e-06 prot_P50113 => AMP + diphosphate + L-allysine + NADP(+) in the cytoplasm. L-aminoadipate-semialdehyde dehydrogenase (NADPH) (No1), encoded by LYS2 [YBR115C] and LYS5 [YGL154C].
- pmet_r_0018 + 6.3857e-06 prot_P53090 => 2-oxoglutarate + L-2-aminoadipate in the cytoplasm. 2-aminoadipate transaminase (No2), encoded by ARO8 [YGL202W].
- pmet_r_0018 + 1.8038e-07 prot_P47039 => 2-oxoglutarate + L-2-aminoadipate in the cytoplasm. 2-aminoadipate transaminase (No3), encoded by BNA3 [YJL060W].